Pathway: Apoptosis - fly - Siniperca chuatsi (mandarin fish)
KEGG pathway schu04214
Organism: Siniperca chuatsi (mandarin fish) (Eukaryotes > Animals > Fishes > other Teleostei)
The steps and any description are KEGG's general ones. This genome's genes are matched to them by orthology.
Class: Cellular Processes > Cell growth and death

[Interactions and regulation (reference wiring, genes placed by orthology)]
* elf2b group (elf2b, elf2a, elf1, 122886731 [ELF1_2_4]) induces expression of casp7/122865138 [CASP7]/122865510 [CASP7].
* prdx4 inhibits xiap.
* xiap inhibits casp7/122865138 [CASP7]/122865510 [CASP7] and traf4a.
* casp7/122865138 [CASP7]/122865510 [CASP7] inhibits btf3 group (btf3, btf3l4, 122875712 [EGD1], 122887104 [EGD1]), lmnb1/lmnl3/lmnb2, eif5 and parp1.
* traf4a activates map3k5/si:ch211-1i11.3.
* map3k5/si:ch211-1i11.3 indirectly activates mapk10 group (mapk10, mapk8b, mapk9, mapk8a).
* mapk10 group activates june/jun/122887568 [JUN] by phosphorylation.
* june/jun/122887568 [JUN] induces expression of dusp10.
* dusp10 inhibits mapk10 group.
* eif2ak3 activates atf4a.
* atf4a inhibits and represses expression of xiap.
* 122861507 [HTRA2] inhibits xiap.
* casp10/casp8/122886613 [CASP8] activates casp7/122865138 [CASP7]/122865510 [CASP7].
* egfra/122866464 [EGFR] activates kras.
* kras activates braf.
* braf activates mapk1.
* The complex of stk3 + sav1 + lats1/lats2 inhibits and represses expression of xiap.
* atm activates tp63.
* atr activates tp63.
* traf6 activates the complex of tab2 + map3k7/122861795 [MAP3K7].
* map3k7/122861795 [MAP3K7] activates map2k7 by phosphorylation.
* map2k7 activates mapk10 group by phosphorylation.

[Genes]
* btf3 (122866126): nascent polypeptide-associated complex subunit beta [K01527]
* 122875712: nascent polypeptide-associated complex subunit beta [K01527]
* btf3l4 (122877483): nascent polypeptide-associated complex subunit beta [K01527]
* 122887104: nascent polypeptide-associated complex subunit beta [K01527]
* apaf1 (122871400): apoptotic protease-activating factor 1 isoform X1 [K02084]
* boka (122877550): Bcl-2-related ovarian killer protein [K02561]
* 122886369: Bcl-2-related ovarian killer protein [K02561]
* traf6 (122870990): TNF receptor-associated factor 6 [K03175; EC 2.3.2.27]
* eif5 (122861608): translation initiation factor 5 [K03262]
* prdx4 (122887916): peroxiredoxin-4 [K03386; EC 1.11.1.24]
* 122866464: LOW QUALITY PROTEIN: melanoma receptor tyrosine-protein kinase-like [K04361; EC 2.7.10.1]
* egfra (122886268): epidermal growth factor receptor isoform X1 [K04361; EC 2.7.10.1]
* braf (122871272): serine/threonine-protein kinase B-raf isoform X1 [K04365; EC 2.7.11.1]
* mapk1 (122876093): mitogen-activated protein kinase 1 [K04371; EC 2.7.11.24]
* atf4a (122871634): cyclic AMP-dependent transcription factor ATF-4 [K04374]
* 122865138: caspase 7 [K04397; EC 3.4.22.60]
* 122865510: caspase 7 [K04397; EC 3.4.22.60]
* casp7 (122867206): caspase-7 isoform X1 [K04397; EC 3.4.22.60]
* casp10 (122885921): caspase-8 [K04398; EC 3.4.22.61]
* casp8 (122886611): caspase-8 isoform X1 [K04398; EC 3.4.22.61]
* 122886613: caspase 8 [K04398; EC 3.4.22.61]
* tab2 (122863405): TGF-beta-activated kinase 1 and MAP3K7-binding protein 2 isoform X1 [K04404]
* stk3 (122864127): serine/threonine-protein kinase 3 isoform X1 [K04412]
* map3k5 (122862735): mitogen-activated protein kinase kinase kinase 5 [K04426; EC 2.7.11.25]
* si:ch211-1i11.3 (122881813): mitogen-activated protein kinase kinase kinase 5 isoform X1 [K04426; EC 2.7.11.25]
* 122861795: mitogen-activated protein kinase kinase kinase 7-like isoform X1 [K04427; EC 2.7.11.25]
* map3k7 (122862874): mitogen-activated protein kinase kinase kinase 7 isoform X1 [K04427; EC 2.7.11.25]
* map2k7 (122870668): dual specificity mitogen-activated protein kinase kinase 7 isoform X1 [K04431; EC 2.7.12.2]
* mapk10 (122865666): mitogen-activated protein kinase 10 isoform X1 [K04440; EC 2.7.11.24]
* mapk8b (122867451): mitogen-activated protein kinase 8 isoform X1 [K04440; EC 2.7.11.24]
* mapk9 (122880393): mitogen-activated protein kinase 9 isoform X1 [K04440; EC 2.7.11.24]
* mapk8a (122883942): mitogen-activated protein kinase 8 isoform X1 [K04440; EC 2.7.11.24]
* june (122865896): junE proto-oncogene, AP-1 transcription factor subunit [K04448]
* jun (122878280): transcription factor AP-1 [K04448]
* 122887568: transcription factor AP-1-like isoform X1 [K04448]
* xiap (122880699): E3 ubiquitin-protein ligase XIAP [K04725; EC 2.3.2.27]
* aifm1 (122887864): apoptosis-inducing factor 1, mitochondrial isoform X1 [K04727; EC 1.-.-.-]
* atm (122878436): serine-protein kinase ATM isoform X1 [K04728; EC 2.7.11.1]
* tspo (122864947): translocator protein [K05770]
* mfn2 (122883563): mitofusin 2 [K06030; EC 3.6.5.-]
* atr (122861629): serine/threonine-protein kinase ATR [K06640; EC 2.7.11.1]
* lmnb1 (122865241): lamin-B1 [K07611]
* lmnl3 (122872823): lamin L3 isoform X1 [K07611]
* lmnb2 (122877446): lamin-B2 isoform X1 [K07611]
* kras (122874834): GTPase KRas isoform X1 [K07827]
* rhot1a (122868746): mitochondrial Rho GTPase 1 [K07870; EC 3.6.5.-]
* rhot1b (122872913): mitochondrial Rho GTPase 1 [K07870; EC 3.6.5.-]
* 122861507: HtrA serine peptidase 2 [K08669; EC 3.4.21.108]
* 122884087: cytochrome c [K08738]
* 122884088: cytochrome c [K08738]
* 122885212: cytochrome c [K08738]
* lats1 (122862760): serine\/threonine-protein kinase LATS1 isoform X1 [K08791; EC 2.7.11.1]
* lats2 (122885548): serine\/threonine-protein kinase LATS2 [K08791; EC 2.7.11.1]
* eif2ak3 (122861600): eukaryotic translation initiation factor 2-alpha kinase 3 [K08860; EC 2.7.11.1]
* elf2b (122873907): ETS-related transcription factor Elf-2b isoform X1 [K09428]
* elf2a (122879933): ETS-related transcription factor Elf-2a isoform X1 [K09428]
* elf1 (122880099): ETS-related transcription factor Elf-1 isoform X1 [K09428]
* 122886731: ETS-related transcription factor Elf-1-like isoform X1 [K09428]
* traf4a (122878428): TNF receptor-associated factor 4 [K09848]
* tp63 (122877610): tumor protein 63 isoform X1 [K10149]
* birc6 (122884905): baculoviral IAP repeat-containing protein 6 isoform X1 [K10586; EC 2.3.2.23]
* sav1 (122861411): scaffold protein salvador [K16686]
* 122871049: dynamin-1-like protein isoform X1 [K17065; EC 3.6.5.5]
* dnm1l (122874779): dynamin-1-like protein isoform X1 [K17065; EC 3.6.5.5]
* si:dkey-32e23.4 (122876963): dynamin-1-like protein isoform X1 [K17065; EC 3.6.5.5]
* dusp10 (122863488): dual specificity protein phosphatase 10 [K20216; EC 3.1.3.16, 3.1.3.48]
* parp1 (122863309): poly [ADP-ribose] polymerase 1 isoform X1 [K24070; EC 2.4.2.30]
